Pyridoxal phosphate biosynthesis in Bernardetia litoralis DSM 6794

Genome GCF_000265505.1 (Bacteroidota); 4 of 8 orthologous groups present.

- dxs, Deoxyxylulose-5-phosphate synthase (COG1154; EC 2.2.1.7): FLELI_RS05680 (WP_014797060.1, 634 aa)
- pdxA, 4-hydroxy-L-threonine phosphate dehydrogenase PdxA (COG1995; EC 1.1.1.262): FLELI_RS02440 (WP_014796440.1, 395 aa)
- pdxJ, Pyridoxine 5'-phosphate synthase PdxJ (COG0854; EC 2.6.99.2): FLELI_RS16640 (WP_014799137.1, 241 aa)
- pdxH, Pyridoxine/pyridoxamine 5'-phosphate oxidase (COG0259; EC 1.4.3.5): FLELI_RS16790 (WP_014799165.1, 219 aa)
Not found in this genome: PdxB (COG1052), pdxK (COG2240), SNZ1 (COG0214), SNZ2 (COG0311)
